FAD biosynthesis in Caldicellulosiruptor hydrothermalis 108

Class: Cofactor biosynthesis. Proteins placed by automatic annotation (unreviewed entries).

Sub-pathway: FAD from FMN
Step 1 of 1: FAD synthase (EC 2.7.7.2); riboflavin kinase (EC 2.7.1.26). Genes: Calhy_1681 (E4QCA4)
  FMN + ATP + H(+) = FAD + diphosphate [RHEA:17237]
  riboflavin + ATP = FMN + ADP + H(+) [RHEA:14357]
